Organism: Brachypodium distachyon
Source: MapMan bin assignment (PLAZA 5.0)

ATPase component (1):
- LOC100834833 (DNA helicase INO80)

Component ARP5 (1):
LOC100842636

Component ARP8 (1):
- LOC100833232 (actin-related protein 8)

Component IES6 (1):
LOC100844240

Component IES2 (2):
- LOC100827327 (cylicin-2)
- LOC100842627 (INO80 complex subunit B)

MapMan bin: Chromatin organisation > nucleosome remodeling > INO80 chromatin remodeling complex
Identifier: 12.4.3
Parent bin: Chromatin organisation > nucleosome remodeling
Child terms with annotated genes: Chromatin organisation > nucleosome remodeling > INO80 chromatin remodeling complex > ATPase component Ino80 (1); Chromatin organisation > nucleosome remodeling > INO80 chromatin remodeling complex > component ARP5 (1); Chromatin organisation > nucleosome remodeling > INO80 chromatin remodeling complex > component ARP8 (1); Chromatin organisation > nucleosome remodeling > INO80 chromatin remodeling complex > component IES6 (1); Chromatin organisation > nucleosome remodeling > INO80 chromatin remodeling complex > component IES2 (2)
